MapMan bin: Cell wall organisation > cellulose > cellulose modification
Species: Triticum aestivum
Database: MapMan bin assignment (PLAZA 5.0)
Identifier: 21.1.3
Parent bin: Cell wall organisation > cellulose
Child terms with annotated genes: Cell wall organisation > cellulose > cellulose modification > class-B endo-1,4-beta-glucanase (14); Cell wall organisation > cellulose > cellulose modification > class-C endo-1,4-beta-glucanase (8)

Cell wall organisation > cellulose > cellulose modification > class-B endo-1,4-beta-glucanase (14):
LOC123041429, LOC123128304, LOC123049414, LOC123165854, LOC123138156, LOC123182813, LOC123185508, LOC123159534, LOC123141109, LOC123149847, LOC123132047, LOC543015, LOC123065067, LOC123145412

Cell wall organisation > cellulose > cellulose modification > class-C endo-1,4-beta-glucanase (8):
- LOC123050603 (endoglucanase 13)
- LOC123186560 (endoglucanase 13)
- LOC123074325 (endoglucanase 2)
- LOC123181153 (endoglucanase 15)
- LOC123091363 (endoglucanase 15)
- LOC123183044 (endoglucanase 15)
- LOC123042707 (endoglucanase 13)
- TraesCS3A03G0335100
